Predicted complex METTL25B-TINAG-TRAP1
Organism: Homo sapiens
Complex Portal accession: CPX-18253

Components:
TRAP1 (Heat shock protein 75 kDa, mitochondrial, UniProt Q12931)
METTL25B (Methyltransferase-like protein 25B, UniProt Q96FB5)
TINAG (Tubulointerstitial nephritis antigen, UniProt Q9UJW2)

hu.MAP: huMAP3_01322.1
Evidence: machine learning method evidence used in automatic assertion (ECO:0008004)